EMBL GEMs Thermotoga neapolitana DSM 4359: Tyrosine, Tryptophan, and Phenylalanine Metabolism
Organism: Thermotoga neapolitana DSM 4359
19 reactions and 18 genes.
The model file names no subsystems; reactions are grouped by the subsystem or pathway that their identifiers have in BiGG, VMH, KEGG or MetaCyc, so a group may be only a fragment of its pathway.

reaction | equation | compartment | EC | gene rule | PMID
DDPA: 3-deoxy-D-arabino-heptulosonate 7-phosphate synthetase | D-Erythrose 4-phosphate + H2O + Phosphoenolpyruvate → 2-Dehydro-3-deoxy-D-arabino-heptonate 7-phosphate + Phosphate | cytosol | 2.5.1.54 | WP_004083125.1 | -
DHQS: 3-dehydroquinate synthase | 2-Dehydro-3-deoxy-D-arabino-heptonate 7-phosphate → 3-Dehydroquinate + Phosphate | cytosol | 4.2.3.4 | WP_041437436.1 | -
DHQTi: 3-dehydroquinate dehydratase, irreversible | 3-Dehydroquinate → 3-Dehydroshikimate + H2O | cytosol | 4.2.1.10 | WP_015918826.1 | -
SHK3Dr: Shikimate dehydrogenase | 3-Dehydroshikimate + H+ + NADPH ⇌ NADP+ + Shikimate | cytosol | 1.1.1.282 | WP_011943195.1 | -
SHKK: Shikimate kinase | ATP + Shikimate → ADP + H+ + Shikimate 5-phosphate | cytosol | 2.7.1.71 | WP_041437436.1 | -
PSCVT: 3-phosphoshikimate 1-carboxyvinyltransferase | Phosphoenolpyruvate + Shikimate 5-phosphate ⇌ 5-O-(1-Carboxyvinyl)-3-phosphoshikimate + Phosphate | cytosol | 2.5.1.19 | WP_015918829.1 | -
CHORS: Chorismate synthase | 5-O-(1-Carboxyvinyl)-3-phosphoshikimate → Chorismate + Phosphate | cytosol | 4.2.3.5 | WP_011943194.1 | -
ANS: Anthranilate synthase | Chorismate + L-Glutamine → Anthranilate + L-Glutamate + H+ + Pyruvate | cytosol | 4.1.3.27 | WP_015919043.1 or WP_038066766.1 | -
ANPRT: Anthranilate phosphoribosyltransferase | Anthranilate + 5-Phospho-alpha-D-ribose 1-diphosphate → Diphosphate + N-(5-Phospho-D-ribosyl)anthranilate | cytosol | 2.4.2.18 | WP_015919043.1 or WP_038066766.1 | -
PRAIi: Phosphoribosylanthranilate isomerase (irreversible) | N-(5-Phospho-D-ribosyl)anthranilate → 1-(2-Carboxyphenylamino)-1-deoxy-D-ribulose 5-phosphate | cytosol | 5.3.1.24 | WP_015919045.1 | -
IGPS: Indole-3-glycerol-phosphate synthase | 1-(2-Carboxyphenylamino)-1-deoxy-D-ribulose 5-phosphate + H+ → C'-(3-Indolyl)-glycerol 3-phosphate + CO2 + H2O | cytosol | 4.1.1.48 | WP_081434634.1 | -
TRPS3: Tryptophan synthase (indoleglycerol phosphate) | C'-(3-Indolyl)-glycerol 3-phosphate → Glyceraldehyde 3-phosphate + Indole | cytosol | 4.2.1.20 | WP_015919048.1 | -
TRPS2: Tryptophan synthase (indole) | Indole + L-Serine → H2O + L-Tryptophan | cytosol | 4.2.1.20 | WP_015919046.1 | -
PHETA1: Phenylalanine transaminase | 2-Oxoglutarate + L-Phenylalanine ⇌ L-Glutamate + Phenylpyruvate | cytosol | 2.6.1.9 | WP_015919378.1 or WP_015919789.1 or WP_015919909.1 or WP_015919991.1 | -
TYRTA: Tyrosine transaminase | 2-Oxoglutarate + L-Tyrosine ⇌ 3-(4-Hydroxyphenyl)pyruvate + L-Glutamate | cytosol | 2.6.1.1, 2.6.1.5, 2.6.1.57 | WP_015919378.1 or WP_015919789.1 or WP_015919909.1 or WP_015919991.1 | -
CHORM: Chorismate mutase | Chorismate → Prephenate | cytosol | 5.4.99.5 | WP_038066743.1 | -
PPND: Prephenate dehydrogenase | NAD+ + Prephenate → 3-(4-Hydroxyphenyl)pyruvate + CO2 + NADH | cytosol | 1.3.1.12 | WP_004083127.1 | -
PPNDH: Prephenate dehydratase | H+ + Prephenate → CO2 + H2O + Phenylpyruvate | cytosol | 4.2.1.91 | WP_038066743.1 | -
INDPYRD: Indole 3 pyruvate decarboxylase | H+ + Indolepyruvate ⇌ CO2 + Indole 3 acetaldehyde | cytosol | 4.1.1.74 | - | -

Genes: WP_015919043.1, WP_038066766.1, WP_038066743.1, WP_011943194.1, WP_004083125.1, WP_041437436.1, WP_015918826.1, WP_081434634.1, WP_015919378.1, WP_015919789.1, WP_015919909.1, WP_015919991.1, WP_004083127.1, WP_015919045.1, WP_015918829.1, WP_011943195.1, WP_015919046.1, WP_015919048.1